Organism: Mus musculus
Source: Rat Genome Database disease ontology annotations
Evidence codes: ISO sequence orthology

Genes annotated directly (1):
- Gcm2 (glial cells missing homolog 2): ISO from OMIM; ISO from ClinVar PMID:12682016

Disease: familial isolated hypoparathyroidism 2
A familial isolated hypoparathyroidism that has material basis in homozygous mutation in the glial cells missing transcription factor-2 GCM2 gene on chromosome 6p24. Some patients have been reported with heterozygous mutations in the GCM2 gene.
Identifier: DOID:0061151
Synonyms: FIH2
Parent terms: is a autosomal dominant disease; is a autosomal recessive disease; is a familial isolated hypoparathyroidism
